Organism: Brassica napus
Source: MapMan bin assignment (PLAZA 5.0)

Cytosolic pyrophosphatase (20):
A02p24460, A04p05970, A04p34700, A05p00970, A07p02480, A09p01050, A09p11770, A09p46630, A09p68860, A10p00860, C02p38560, C04p01110, C04p38880, C04p72480, C05p00890, C07p04650, C08p28950, C08p53420, C09p01140, C09p13880

Plastidial pyrophosphatase (4):
A03p04200 A10p27720 C03p04650 C09p67820

Proton-translocating pyrophosphatase (8):
A06p11700, A07p45210, A08p31520, A09p61260, C05p13850, C06p54050, C08p17270, C08p44820

MapMan bin: Multi-process regulation > pyrophosphate homeostasis
Identifier: 27.6
Parent bin: Multi-process regulation
Child terms with annotated genes: Multi-process regulation > pyrophosphate homeostasis > cytosolic pyrophosphatase (20); Multi-process regulation > pyrophosphate homeostasis > plastidial pyrophosphatase (4); Multi-process regulation > pyrophosphate homeostasis > proton-translocating pyrophosphatase (VHP1) (8)
